Thiamine biosynthesis in Alteromonas macleodii ATCC 27126

Genome GCF_000172635.2 (Gammaproteobacteria); 7 of 11 orthologous groups present.

- ThiC, 4-amino-2-methyl-5-hydroxymethylpyrimidine (HMP) synthase ThiC (COG0422; EC 4.1.99.17): MASE_RS00480 (WP_014947797.1, 636 aa)
- ThiD, Hydroxymethylpyrimidine/phosphomethylpyrimidine kinase (COG0351; EC 2.7.1.49;EC 2.7.4.7): MASE_RS00475 (WP_014947796.1, 533 aa)
- ThiS, Sulfur carrier protein ThiS (COG2104): MASE_RS00465 (WP_014947794.1, 69 aa)
- ThiE, Thiamine monophosphate synthase (COG0352; EC 2.5.1.3): MASE_RS00475 (WP_014947796.1, 533 aa)
- ThiG, Thiazole synthase ThiGH, ThiG subunit (COG2022; EC 2.8.1.10): MASE_RS00460 (WP_014947793.1, 256 aa)
- ThiH, 2-iminoacetate synthase ThiH (COG1060; EC 4.1.99.19): MASE_RS00455 (WP_014947792.1, 377 aa)
- ThiL, Thiamine monophosphate kinase (COG0611; EC 2.7.4.16): MASE_RS12375 (WP_014950086.1, 321 aa)
Not found in this genome: ThiI (COG0301), ThiM (COG2145), ThiN (COG1564), ThiR (COG1992)
